Glyoxylate and dicarboxylate metabolism - Labilithrix luteola
KEGG pathway llu00630
Organism: Labilithrix luteola (Prokaryotes > Bacteria > Myxococcota > Labilithrix)
Projected from a reference pathway through KEGG orthologs, so not all of it need apply to this organism.
Only part of this genome's gene assignments is listed here.
Class: Metabolism > Carbohydrate metabolism

Glyoxylate cycle (module M00012, complete in this genome)
1. Acetyl-CoA + Oxaloacetate <=> Citrate. Citrate + CoA <=> Acetyl-CoA + H2O + Oxaloacetate (R00351, EC 2.3.3.1). Catalysed by citrate synthase: AKJ09_03084, AKJ09_09653, AKJ09_09654.
2. Citrate <=> cis-Aconitate. Citrate <=> cis-Aconitate + H2O (R01325, EC 4.2.1.3). Catalysed by aconitate hydratase: AKJ09_02034, AKJ09_08125.
3. cis-Aconitate <=> Isocitrate. Isocitrate <=> cis-Aconitate + H2O (R01900, EC 4.2.1.3). Catalysed by aconitate hydratase: AKJ09_02034, AKJ09_08125.
4. Isocitrate => Glyoxylate. Isocitrate <=> Succinate + Glyoxylate (R00479, EC 4.1.3.1). Catalysed by isocitrate/methylisocitrate lyase: AKJ09_08596.
5. Acetyl-CoA + Glyoxylate <=> (S)-Malate. (S)-Malate + CoA <=> Acetyl-CoA + H2O + Glyoxylate (R00472, EC 2.3.3.9). Catalysed by malate synthase: AKJ09_08597.
6. (S)-Malate <=> Oxaloacetate. (S)-Malate + NAD+ <=> Oxaloacetate + NADH + H+ (R00342, EC 1.1.1.37). Catalysed by malate dehydrogenase: AKJ09_10386.

Propanoyl-CoA metabolism, propanoyl-CoA => succinyl-CoA (module M00741, partly present)
1. Propanoyl-CoA => (S)-Methylmalonyl-CoA. ATP + Propanoyl-CoA + HCO3- <=> ADP + Orthophosphate + (S)-Methylmalonyl-CoA (R01859, EC 6.4.1.3). Catalysed by propionyl-CoA carboxylase beta subunit: AKJ09_03417.
2. (S)-Methylmalonyl-CoA => (R)-Methylmalonyl-CoA. (R)-Methylmalonyl-CoA <=> (S)-Methylmalonyl-CoA (R02765, EC 5.1.99.1). Catalysed by methylmalonyl-CoA/ethylmalonyl-CoA epimerase: AKJ09_09444.
3. (R)-Methylmalonyl-CoA <=> Succinyl-CoA (R00833, EC 5.4.99.2). Catalysed by methylmalonyl-CoA mutase: AKJ09_03310, AKJ09_03311.

Further reactions
Acetyl-CoA => Acetoacetyl-CoA. 2 Acetyl-CoA <=> CoA + Acetoacetyl-CoA (R00238, EC 2.3.1.9). Catalysed by acetyl-CoA C-acetyltransferase: AKJ09_03596, AKJ09_10381, AKJ09_10551.
(2S)-Ethylmalonyl-CoA <=> (2R)-Ethylmalonyl-CoA (R09979, EC 5.1.99.1). Catalysed by methylmalonyl-CoA/ethylmalonyl-CoA epimerase: AKJ09_09444.
2-Phosphoglycolate => Glycolate. 2-Phosphoglycolate + H2O <=> Glycolate + Orthophosphate (R01334, EC 3.1.3.18). Catalysed by phosphoglycolate phosphatase: AKJ09_00770.
Glycolate + Oxygen <=> Glyoxylate + Hydrogen peroxide (R00475, EC 1.1.3.15). Catalysed by glycolate dehydrogenase FAD-linked subunit: AKJ09_00991.
Hydrogen peroxide => Oxygen. 2 Hydrogen peroxide <=> Oxygen + 2 H2O (R00009, EC 1.11.1.6). Catalysed by catalase: AKJ09_04864.
Glyoxylate + L-Glutamate => 2-Oxoglutarate + Glycine. Glycine + 2-Oxoglutarate <=> Glyoxylate + L-Glutamate (R00372, EC 2.6.1.44). Catalysed by alanine-glyoxylate transaminase / (R)-3-amino-2-methylpropionate-pyruvate transaminase: AKJ09_08936.
Glyoxylate => Glycine. L-Alanine + Glyoxylate <=> Pyruvate + Glycine (R00369, EC 2.6.1.44). Catalysed by alanine-glyoxylate transaminase / (R)-3-amino-2-methylpropionate-pyruvate transaminase: AKJ09_08936.
Glycine => L-Serine. 5,10-Methylenetetrahydrofolate + Glycine + H2O <=> Tetrahydrofolate + L-Serine (R00945, EC 2.1.2.1). Catalysed by glycine hydroxymethyltransferase: AKJ09_05921.
Hydroxypyruvate => D-Glycerate. D-Glycerate + NAD+ <=> Hydroxypyruvate + NADH + H+ (R01388, EC 1.1.1.26). Catalysed by glyoxylate reductase: AKJ09_09220.
Glycine => Ammonia. Glycine + Tetrahydrofolate + NAD+ <=> 5,10-Methylenetetrahydrofolate + Ammonia + CO2 + NADH + H+ (R01221, EC 1.4.1.27). Catalysed by glycine cleavage system P protein (glycine dehydrogenase): AKJ09_02640; dihydrolipoyl dehydrogenase: AKJ09_00430, AKJ09_07617, AKJ09_08721, AKJ09_10708; glycine cleavage system T protein (aminomethyltransferase): AKJ09_06129.
Oxalate => Oxalyl-CoA. ATP + Oxalate + CoA <=> AMP + Diphosphate + Oxalyl-CoA (R01558, EC 6.2.1.8). Catalysed by oxalate---CoA ligase: AKJ09_06064.
Glycolate => Glyoxylate. Glycolate + Acceptor <=> Glyoxylate + Reduced acceptor (R00476, EC 1.1.99.14). Catalysed by glycolate dehydrogenase FAD-linked subunit: AKJ09_00991.
Glycolate <=> Glyoxylate. Glycolate + NAD+ <=> Glyoxylate + NADH + H+ (R00717, EC 1.1.1.26). Catalysed by glyoxylate reductase: AKJ09_09220.
L-Glutamate => L-Glutamine. ATP + L-Glutamate + Ammonia <=> ADP + Orthophosphate + L-Glutamine (R00253, EC 6.3.1.2). Catalysed by glutamine synthetase: AKJ09_03571, AKJ09_06135.
L-Glutamine + 2-Oxoglutarate => L-Glutamate. 2 L-Glutamate + 2 Oxidized ferredoxin <=> L-Glutamine + 2-Oxoglutarate + 2 Reduced ferredoxin + 2 H+ (R00021, EC 1.4.7.1). Catalysed by glutamate synthase (ferredoxin): AKJ09_04334.
D-Glycerate => 2-Phospho-D-glycerate. D-Glycerate + ATP <=> 2-Phospho-D-glycerate + ADP (R08572, EC 2.7.1.165). Catalysed by glycerate 2-kinase: AKJ09_06438.
Acetate => Acetyl-CoA. ATP + Acetate + CoA <=> AMP + Diphosphate + Acetyl-CoA (R00235, EC 6.2.1.1). Catalysed by acetyl-CoA synthetase: AKJ09_06149, AKJ09_07370.
4-Hydroxy-2-oxoglutarate <=> Pyruvate + Glyoxylate (R00470, EC 4.1.3.42). Catalysed by 2-dehydro-3-deoxyphosphogluconate aldolase / (4S)-4-hydroxy-2-oxoglutarate aldolase: AKJ09_06900.
N-Formylderivatives => Formate. L-Formylkynurenine + H2O <=> Formate + L-Kynurenine (R01959, EC 3.5.1.9). Catalysed by arylformamidase: AKJ09_06897.

Modules complete in this genome
Glyoxylate cycle (M00012)
Glycine cleavage system (M00621)
